IMP biosynthesis via de novo pathway in Pigmentiphaga litoralis

Class: Purine metabolism. Proteins placed by automatic annotation (unreviewed entries).

Sub-pathway: IMP from 5-formamido-1-(5-phospho-D-ribosyl)imidazole-4-carboxamide
Step 1 of 1: IMP cyclohydrolase (EC 3.5.4.10); phosphoribosylaminoimidazolecarboxamide formyltransferase (EC 2.1.2.3). Genes: purH (FHW18_001926, A0A7Y9IT78)
  IMP + H2O = 5-formamido-1-(5-phospho-D-ribosyl)imidazole-4-carboxamide [RHEA:18445]
  (6R)-10-formyltetrahydrofolate + 5-amino-1-(5-phospho-beta-D-ribosyl)imidazole-4-carboxamide = 5-formamido-1-(5-phospho-D-ribosyl)imidazole-4-carboxamide + (6S)-5,6,7,8-tetrahydrofolate [RHEA:22192]

Sub-pathway: N(1)-(5-phospho-D-ribosyl)glycinamide from 5-phospho-alpha-D-ribose 1-diphosphate
Step 1 of 2: amidophosphoribosyltransferase (EC 2.4.2.14). Genes: purF (FHW18_002874, A0A7Y9IW58)
  5-phospho-beta-D-ribosylamine + L-glutamate + diphosphate = 5-phospho-alpha-D-ribose 1-diphosphate + L-glutamine + H2O [RHEA:14905]
Step 2 of 2: phosphoribosylamine--glycine ligase (EC 6.3.4.13). Genes: purD (FHW18_002283, A0A7Y9LLX5)
  5-phospho-beta-D-ribosylamine + glycine + ATP = N(1)-(5-phospho-beta-D-ribosyl)glycinamide + ADP + phosphate + H(+) [RHEA:17453]

Sub-pathway: N(2)-formyl-N(1)-(5-phospho-D-ribosyl)glycinamide from N(1)-(5-phospho-D-ribosyl)glycinamide (10-formyl THF route)
Step 1 of 1: phosphoribosylglycinamide formyltransferase 1 (EC 2.1.2.2). Genes: purN (FHW18_005114, A0A7Y9IZP4)
  N(1)-(5-phospho-beta-D-ribosyl)glycinamide + (6R)-10-formyltetrahydrofolate = N(2)-formyl-N(1)-(5-phospho-beta-D-ribosyl)glycinamide + (6S)-5,6,7,8-tetrahydrofolate + H(+) [RHEA:15053]

Sub-pathway: N(2)-formyl-N(1)-(5-phospho-D-ribosyl)glycinamide from N(1)-(5-phospho-D-ribosyl)glycinamide (formate route)
Step 1 of 1: phosphoribosylglycinamide formyltransferase 2 (EC 6.3.1.21). Genes: purT (FHW18_003196, A0A7Y9LP25)
  N(1)-(5-phospho-beta-D-ribosyl)glycinamide + formate + ATP = N(2)-formyl-N(1)-(5-phospho-beta-D-ribosyl)glycinamide + ADP + phosphate + H(+) [RHEA:24829]

Sub-pathway: 5-amino-1-(5-phospho-D-ribosyl)imidazole from N(2)-formyl-N(1)-(5-phospho-D-ribosyl)glycinamide
Step 1 of 2: phosphoribosylformylglycinamidine synthase (EC 6.3.5.3). Genes: purL (FHW18_003796, A0A7Y9LPI7)
  N(2)-formyl-N(1)-(5-phospho-beta-D-ribosyl)glycinamide + L-glutamine + ATP + H2O = 2-formamido-N(1)-(5-O-phospho-beta-D-ribosyl)acetamidine + L-glutamate + ADP + phosphate + H(+) [RHEA:17129]
Step 2 of 2: phosphoribosylformylglycinamidine cyclo-ligase (EC 6.3.3.1). Genes: purM (FHW18_002049, A0A7Y9IUK6)
  2-formamido-N(1)-(5-O-phospho-beta-D-ribosyl)acetamidine + ATP = 5-amino-1-(5-phospho-beta-D-ribosyl)imidazole + ADP + phosphate + H(+) [RHEA:23032]

Sub-pathway: 5-amino-1-(5-phospho-D-ribosyl)imidazole-4-carboxylate from 5-amino-1-(5-phospho-D-ribosyl)imidazole (N5-CAIR route)
Step 1 of 2: 5-(carboxyamino)imidazole ribonucleotide synthase (EC 6.3.4.18). Genes: purK (FHW18_004335, A0A7Y9IZ21)
  5-amino-1-(5-phospho-beta-D-ribosyl)imidazole + hydrogencarbonate + ATP = 5-carboxyamino-1-(5-phospho-D-ribosyl)imidazole + ADP + phosphate + 2 H(+) [RHEA:19317]
Step 2 of 2: 5-(carboxyamino)imidazole ribonucleotide mutase (EC 5.4.99.18). Genes: purE (FHW18_004334, A0A7Y9IXW0)
  5-carboxyamino-1-(5-phospho-D-ribosyl)imidazole + H(+) = 5-amino-1-(5-phospho-D-ribosyl)imidazole-4-carboxylate [RHEA:13193]

Sub-pathway: 5-amino-1-(5-phospho-D-ribosyl)imidazole-4-carboxamide from 5-amino-1-(5-phospho-D-ribosyl)imidazole-4-carboxylate
Step 1 of 2: phosphoribosylaminoimidazolesuccinocarboxamide synthase (EC 6.3.2.6). Genes: purC (FHW18_004331, A0A7Y9IZP2)
  5-amino-1-(5-phospho-D-ribosyl)imidazole-4-carboxylate + L-aspartate + ATP = (2S)-2-[5-amino-1-(5-phospho-beta-D-ribosyl)imidazole-4-carboxamido]succinate + ADP + phosphate + 2 H(+) [RHEA:22628]
Step 2 of 2: adenylosuccinate lyase (EC 4.3.2.2). Genes: FHW18_004525 (A0A7Y9IY93)
  N(6)-(1,2-dicarboxyethyl)-AMP = fumarate + AMP [RHEA:16853]
  (2S)-2-[5-amino-1-(5-phospho-beta-D-ribosyl)imidazole-4-carboxamido]succinate = 5-amino-1-(5-phospho-beta-D-ribosyl)imidazole-4-carboxamide + fumarate [RHEA:23920]

Sub-pathway: formate from 10-formyl-5,6,7,8-tetrahydrofolate
Step 1 of 1: formyltetrahydrofolate deformylase (EC 3.5.1.10). Genes: purU (FHW18_004489, A0A7Y9IY08)
  (6R)-10-formyltetrahydrofolate + H2O = (6S)-5,6,7,8-tetrahydrofolate + formate + H(+) [RHEA:19833]
